A KEGG organism pathway
Organism: Rugamonas sp. DEMB1 (Prokaryotes > Bacteria > Betaproteobacteria > Rugamonas)
The steps and any description are KEGG's general ones. This genome's genes are matched to them by orthology.

Reaction sequence 1
Step 1: Nitrate <=> Nitrite. Nitrite + Acceptor + H2O <=> Nitrate + Reduced acceptor (R00798, EC 1.7.99.-). Catalysed by nitrate reductase / nitrite oxidoreductase, alpha subunit: QC826_12090; nitrate reductase / nitrite oxidoreductase, beta subunit: narH (QC826_12095); assimilatory nitrate reductase catalytic subunit: QC826_01285; nitrate reductase gamma subunit: narI (QC826_12105).
Step 2: Nitrite => Ammonia. Ammonia + 3 NAD+ + 2 H2O <=> Nitrite + 3 NADH + 3 H+ (R00787, EC 1.7.1.15, 1.7.1.4). Catalysed by nitrite reductase (NADH) small subunit: nirD (QC826_01275); nitrite reductase [NAD(P)H] small subunit: QC826_03345; nitrite reductase [NAD(P)H] large subunit: QC826_01280. Alternatively: Ammonia + 3 NADP+ + 2 H2O <=> Nitrite + 3 NADPH + 3 H+ (R00789, EC 1.7.1.4). Catalysed by nitrite reductase [NAD(P)H] small subunit: QC826_03345; nitrite reductase [NAD(P)H] large subunit: QC826_01280.

Reaction sequence 2 (genes listed for only part of it)
Step 1: Nitrate <=> Nitrite. Reaction R00798 (QC826_12090, narH, QC826_01285, narI), as in step 1 of reaction sequence 1.
Step 2: Nitrite => Nitric oxide. Nitric oxide + H2O + Ferricytochrome c <=> Nitrite + Ferrocytochrome c + H+ (R00783, EC 1.7.2.1). Catalysed by nitrite reductase (NO-forming): nirK (QC826_11935). Alternatively: Nitric oxide + H2O + Oxidized azurin <=> Nitrite + Reduced azurin + H+ (R00785, EC 1.7.2.1). Catalysed by nitrite reductase (NO-forming): nirK.
Step 3: Nitric oxide => Nitrous oxide. 2 Nitric oxide + 2 Ferrocytochrome c + 2 H+ <=> Nitrous oxide + 2 Ferricytochrome c + H2O (R00294, EC 1.7.2.5). Catalysed by nitric oxide reductase subunit C: QC826_13360; nitric oxide reductase subunit B: QC826_11980.
Step 4: Nitrous oxide => Nitrogen. Reaction R02804. No gene is listed for this step.

Further reactions
- Nitrate => Nitrite. Nitrate + Hydroquinone <=> Nitrite + Quinone + H2O (R09497, EC 1.7.5.1). Catalysed by nitrate reductase / nitrite oxidoreductase, alpha subunit: QC826_12090; nitrate reductase / nitrite oxidoreductase, beta subunit: narH; nitrate reductase gamma subunit: narI.
- Ammonia => L-Glutamine. ATP + L-Glutamate + Ammonia <=> ADP + Orthophosphate + L-Glutamine (R00253, EC 6.3.1.2). Catalysed by glutamine synthetase: glnT (QC826_01390), QC826_01395.
- L-Glutamate <=> Ammonia. L-Glutamate + NAD+ + H2O <=> 2-Oxoglutarate + Ammonia + NADH + H+ (R00243, EC 1.4.1.2, 1.4.1.3). Catalysed by glutamate dehydrogenase (NAD(P)+): QC826_18460; glutamate dehydrogenase: QC826_00365.
- L-Glutamate <=> Ammonia. L-Glutamate + NADP+ + H2O <=> 2-Oxoglutarate + Ammonia + NADPH + H+ (R00248, EC 1.4.1.3). Catalysed by glutamate dehydrogenase (NAD(P)+): QC826_18460.
- CO2 => HCO3-. HCO3- + H+ <=> CO2 + H2O (R10092, EC 4.2.1.1). Catalysed by carbonic anhydrase: can (QC826_01240), QC826_12015, QC826_22750; carbonic anhydrase: QC826_03175, QC826_13495.
- 2-Nitropropane => Nitrite. Ethylnitronate + Oxygen + Reduced FMN <=> Acetaldehyde + Nitrite + FMN + H2O (R00025, EC 1.13.12.16). Catalysed by nitronate monooxygenase: QC826_09595, QC826_28900, QC826_29250.

Other genes on the map
- QC826_01265: MFS transporter [K02575]
- QC826_11990: NarK/NasA family nitrate transporter [K02575]
- QC826_11995: NarK family nitrate/nitrite MFS transporter [K02575]
- QC826_01250: CmpA/NrtA family ABC transporter substrate-binding protein [K15576]
- QC826_03325: CmpA/NrtA family ABC transporter substrate-binding protein [K15576]
- ntrB (QC826_03330): nitrate ABC transporter permease [K15577]
- QC826_03335: ABC transporter ATP-binding protein [K15578; EC 7.3.2.4]

The pathway described above: Nitrogen metabolism - Rugamonas sp. DEMB1
KEGG pathway rug00910
Class: Metabolism > Energy metabolism

The biological process of the nitrogen cycle is a complex interplay among different microorganisms catalyzing different reactions, where nitrogen is found in various oxidation states ranging from +5 in nitrate to -3 in ammonia. The core nitrogen cycle involves four reduction pathways and two oxidation pathways. Nitrogen fixation is the process of reducing atmospheric molecular nitrogen to ammonia, a biologically useful reduced form incorporated into amino acids and other vital compounds. The ability of fixing atmospheric nitrogen by the nitrogenase enzyme complex is present in restricted prokaryotes (diazotrophs). The other reduction pathways are assimilatory nitrate reduction and dissimilatory nitrate reduction both for conversion to ammonia, and denitrification. Denitrification is a respiration in which nitrate or nitrite is reduced as a terminal electron acceptor under low oxygen or anoxic conditions, producing gaseous nitrogen compounds (N2, NO and N2O) to the atmosphere. The two oxidation pathways are nitrification and anaerobic ammonium oxidation (anammox). Nitrification is the oxidation of ammonia (NH3) with oxygen into nitrite followed by the oxidation of nitrite into nitrate. The first step is performed by ammonia-oxidizing microorganisms (e.g., Nitrosomonas and Nitrosococcus) and the second step by nitrite-oxidizing microorganisms (e.g., Nitrobacter). Anammox is a biochemical process of oxidizing ammonium (NH4+) into dinitrogen gas (N2) using nitrite as an electron acceptor. It occurs in the anammoxosome, a membrane bound compartment inside the cytoplasm, of anammox bacteria (e.g., Planctomycetes).

Modules complete in this genome
- Assimilatory nitrate reduction, nitrate => ammonia (M00531)
